L-arginine biosynthesis in Salipaludibacillus keqinensis

Class: Amino-acid biosynthesis. Proteins placed by automatic annotation (unreviewed entries).

Sub-pathway: N(2)-acetyl-L-ornithine from L-glutamate
Step 1 of 4: amino-acid N-acetyltransferase (EC 2.3.1.1); glutamate N-acetyltransferase (EC 2.3.1.35). Genes: argJ (CR194_06355, A0A323TJ59)
  L-glutamate + acetyl-CoA = N-acetyl-L-glutamate + CoA + H(+) [RHEA:24292]
  N(2)-acetyl-L-ornithine + L-glutamate = N-acetyl-L-glutamate + L-ornithine [RHEA:15349]
Step 2 of 4: acetylglutamate kinase (EC 2.7.2.8). Genes: argB (CR194_06360, A0A323TRG6)
  N-acetyl-L-glutamate + ATP = N-acetyl-L-glutamyl 5-phosphate + ADP [RHEA:14629]
Step 3 of 4: N-acetyl-gamma-glutamyl-phosphate reductase (EC 1.2.1.38). Genes: argC (CR194_06350, A0A323TJI4)
  N-acetyl-L-glutamate 5-semialdehyde + phosphate + NADP(+) = N-acetyl-L-glutamyl 5-phosphate + NADPH + H(+) [RHEA:21588]
Step 4 of 4: acetylornithine transaminase (EC 2.6.1.11). Genes: argD (CR194_06365, A0A323TM71)
  N(2)-acetyl-L-ornithine + 2-oxoglutarate = N-acetyl-L-glutamate 5-semialdehyde + L-glutamate [RHEA:18049]

Sub-pathway: carbamoyl phosphate from bicarbonate
Step 1 of 1: carbamoyl-phosphate synthase (glutamine-hydrolyzing) (EC 6.3.5.5). Genes: carA (CR194_08435, A0A323TI47), carA (CR194_06370, A0A323TZW2)
  hydrogencarbonate + L-glutamine + 2 ATP + H2O = carbamoyl phosphate + L-glutamate + 2 ADP + phosphate + 2 H(+) [RHEA:18633]
  L-glutamine + H2O = L-glutamate + NH4(+) [RHEA:15889]
Step 1 of 1: carbamoyl-phosphate synthase (glutamine-hydrolyzing) (EC 6.3.5.5); carbamoyl-phosphate synthase (ammonia) (EC 6.3.4.16). Genes: carB (CR194_08430, A0A323TG13), carB (CR194_06375, A0A323TM76)
  hydrogencarbonate + L-glutamine + 2 ATP + H2O = carbamoyl phosphate + L-glutamate + 2 ADP + phosphate + 2 H(+) [RHEA:18633]
  hydrogencarbonate + NH4(+) + 2 ATP = carbamoyl phosphate + 2 ADP + phosphate + 2 H(+) [RHEA:18029]

Sub-pathway: L-arginine from L-ornithine and carbamoyl phosphate
Step 2 of 3: argininosuccinate synthase (EC 6.3.4.5). Genes: argG (CR194_06385, A0A323TJT2)
  L-citrulline + L-aspartate + ATP = 2-(N(omega)-L-arginino)succinate + AMP + diphosphate + H(+) [RHEA:10932]
Step 3 of 3: argininosuccinate lyase (EC 4.3.2.1). Genes: argH (CR194_06390, A0A323TK24)
  2-(N(omega)-L-arginino)succinate = fumarate + L-arginine [RHEA:24020]

Not placed at a step:
Other members. Genes: argR (CR194_02185, A0A323TGW3)
